N-Glycan biosynthesis - Egretta garzetta (little egret)
KEGG pathway egz00510
Organism: Egretta garzetta (little egret) (Eukaryotes > Animals > Birds > other Neoaves)
The steps and any description are KEGG's general ones. This genome's genes are matched to them by orthology.
Only part of this genome's gene assignments is listed here.
Class: Metabolism > Glycan biosynthesis and metabolism

N-glycans or asparagine-linked glycans are major constituents of glycoproteins in eukaryotes. N-glycans are covalently attached to asparagine with the consensus sequence of Asn-X-Ser/Thr by an N-glycosidic bond, GlcNAc b1- Asn. Biosynthesis of N-glycans begins on the cytoplasmic face of the ER membrane with the transferase reaction of UDP-GlcNAc and the lipid-like precursor P-Dol (dolichol phosphate) to generate GlcNAc a1- PP-Dol. After sequential addition of monosaccharides by ALG glycosyltransferases, the N-glycan precursor is attached by the OST (oligosaccharyltransferase) complex to the polypeptide chain that is being synthesized and translocated through the ER membrane. The protein-bound N-glycan precursor is subsequently trimmed, extended, and modified in the ER and Golgi by a complex series of reactions catalyzed by membrane-bound glycosidases and glycosyltransferases. N-glycans thus synthesized are classified into three types: high-mannose type, complex type, and hybrid type. Defects in N-glycan biosynthesis lead to a variety of human diseases known as congenital disorders of glycosylation.

N-glycan biosynthesis, complex type (module M00075, complete in this genome)
1. (GlcNAc)3 (Man)5 (Asn)1 => (GlcNAc)3 (Man)3 (Asn)1. G00013 + 2 H2O <=> G00014 + 2 alpha-D-Mannose (R05984, EC 3.2.1.114). Catalysed by alpha-mannosidase II: MAN2A2 (104133484), MAN2A1 (104135037).
2. (GlcNAc)3 (Man)3 (Asn)1 => (GlcNAc)4 (Man)3 (Asn)1. UDP-N-acetyl-D-glucosamine + G00014 <=> UDP + G00015 (R05985, EC 2.4.1.143). Catalysed by alpha-1,6-mannosyl-glycoprotein beta-1,2-N-acetylglucosaminyltransferase: MGAT2 (104135015).
3. (GlcNAc)4 (Man)3 (Asn)1 => (GlcNAc)5 (Man)3 (Asn)1. UDP-N-acetyl-D-glucosamine + G00015 <=> UDP + G00019 (R05986, EC 2.4.1.144). Catalysed by beta-1,4-mannosyl-glycoprotein beta-1,4-N-acetylglucosaminyltransferase: MGAT3 (104134240).
4. From the product of step 2: (GlcNAc)4 (Man)3 (Asn)1 => (GlcNAc)5 (Man)3 (Asn)1. UDP-N-acetyl-D-glucosamine + G00015 <=> UDP + G00020 (R05987, EC 2.4.1.145). Catalysed by alpha-1,3-mannosylglycoprotein beta-1,4-N-acetylglucosaminyltransferase A/B: MGAT4B (104123593), MGAT4A (104125235), MGAT4D (104131259).
5. (GlcNAc)5 (Man)3 (Asn)1 => (GlcNAc)6 (Man)3 (Asn)1. UDP-N-acetyl-D-glucosamine + G00020 <=> UDP + G00021 (R05991, EC 2.4.1.155). Catalysed by alpha-1,3(6)-mannosylglycoprotein beta-1,6-N-acetyl-glucosaminyltransferase: MGAT5 (104129527); mannosyl alpha-1,6-glycoprotein beta-1,6-N-acetyl-glucosaminyltransferase, isozyme B: MGAT5B (104125302).
6. (GlcNAc)6 (Man)3 (Asn)1 => (GlcNAc)7 (Man)3 (Asn)1. UDP-N-acetyl-D-glucosamine + G00021 <=> UDP + G00022 (R05992, EC 2.4.1.201). Catalysed by alpha-1,3-mannosylglycoprotein beta-1,4-N-acetylglucosaminyltransferase C: 104121996, MGAT4C (104132945).
7. From the product of step 2: (GlcNAc)4 (Man)3 (Asn)1 => Core fucose. GDP-L-fucose + G00015 <=> GDP + Core fucose (R05988, EC 2.4.1.68). Catalysed by glycoprotein 6-alpha-L-fucosyltransferase: FUT8 (104134058).
8. Core fucose => (Gal)2 (GlcNAc)4 (LFuc)1 (Man)3 (Asn)1. 2 UDP-D-galactose + Core fucose <=> 2 UDP + G00017 (R05989, EC 2.4.1.38). Catalysed by beta-1,4-galactosyltransferase 2: B4GALT2 (104125508); beta-1,4-galactosyltransferase 3: B4GALT3 (104126496).
9. (Gal)2 (GlcNAc)4 (LFuc)1 (Man)3 (Asn)1 => DS 3. 2 CMP-N-acetylneuraminate + G00017 <=> 2 CMP + DS 3 (R05990, EC 2.4.3.1). Catalysed by beta-galactoside alpha-2,6-sialyltransferase (sialyltransferase 1): ST6GAL1 (104135489).

N-glycan precursor biosynthesis (module M00055, partly present)
1. Dolichyl phosphate => N-Acetyl-D-glucosaminyldiphosphodolichol. UDP-N-acetyl-alpha-D-glucosamine + Dolichyl phosphate <=> UMP + N-Acetyl-D-glucosaminyldiphosphodolichol (R05969, EC 2.7.8.15). Catalysed by UDP-N-acetylglucosamine--dolichyl-phosphate N-acetylglucosaminephosphotransferase: DPAGT1 (104134518).
2. N-Acetyl-D-glucosaminyldiphosphodolichol => N,N'-Chitobiosyldiphosphodolichol. UDP-N-acetyl-D-glucosamine + N-Acetyl-D-glucosaminyldiphosphodolichol <=> UDP + N,N'-Chitobiosyldiphosphodolichol (R05970, EC 2.4.1.141). Catalysed by beta-1,4-N-acetylglucosaminyltransferase: ALG13 (104135702).
3. N,N'-Chitobiosyldiphosphodolichol => (GlcNAc)2 (Man)1 (PP-Dol)1. GDP-D-mannose + N,N'-Chitobiosyldiphosphodolichol <=> GDP + G00003 (R05972, EC 2.4.1.142). Catalysed by beta-1,4-mannosyltransferase: ALG1 (104127217).
4. (GlcNAc)2 (Man)1 (PP-Dol)1 => (GlcNAc)2 (Man)2 (PP-Dol)1. GDP-D-mannose + G00003 <=> GDP + G00004 (R05973, EC 2.4.1.132). Catalysed by alpha-1,3/alpha-1,6-mannosyltransferase: ALG2 (104130440).
5. (GlcNAc)2 (Man)2 (PP-Dol)1 => (GlcNAc)2 (Man)3 (PP-Dol)1. GDP-D-mannose + G00004 <=> GDP + G00005 (R06238, EC 2.4.1.257). Catalysed by alpha-1,3/alpha-1,6-mannosyltransferase: ALG2.
6. (GlcNAc)2 (Man)3 (PP-Dol)1 => (GlcNAc)2 (Man)4 (PP-Dol)1. G00005 + GDP-D-mannose <=> G10526 + GDP (R06127, EC 2.4.1.131). Catalysed by alpha-1,2-mannosyltransferase: ALG11 (104129662).
7. (GlcNAc)2 (Man)4 (PP-Dol)1 => (GlcNAc)2 (Man)5 (PP-Dol)1. G10526 + GDP-D-mannose <=> G00006 + GDP (R06128, EC 2.4.1.131). Catalysed by alpha-1,2-mannosyltransferase: ALG11.
8. (GlcNAc)2 (Man)5 (PP-Dol)1 => (GlcNAc)2 (Man)6 (PP-Dol)1. Dolichyl phosphate D-mannose + G00006 <=> Dolichyl phosphate + G10595 (R06258, EC 2.4.1.258). Catalysed by alpha-1,3-mannosyltransferase: ALG3 (104122229).
9. (GlcNAc)2 (Man)6 (PP-Dol)1 => (GlcNAc)2 (Man)7 (PP-Dol)1. Dolichyl phosphate D-mannose + G10595 <=> Dolichyl phosphate + G10596 (R06259, EC 2.4.1.259). Catalysed by alpha-1,2-mannosyltransferase: ALG9 (104125940).
10. (GlcNAc)2 (Man)7 (PP-Dol)1 => (GlcNAc)2 (Man)8 (PP-Dol)1. Dolichyl phosphate D-mannose + G10596 <=> Dolichyl phosphate + G10597 (R06260, EC 2.4.1.260). Catalysed by alpha-1,6-mannosyltransferase: ALG12 (104134412).
11. (GlcNAc)2 (Man)8 (PP-Dol)1 => (GlcNAc)2 (Man)9 (PP-Dol)1. Dolichyl phosphate D-mannose + G10597 <=> Dolichyl phosphate + G00007 (R06261, EC 2.4.1.261). Catalysed by alpha-1,2-mannosyltransferase: ALG9.
12. From the substrate of step 1: Dolichyl phosphate => Dolichyl beta-D-glucosyl phosphate. UDP-glucose + Dolichyl phosphate <=> UDP + Dolichyl beta-D-glucosyl phosphate (R01005, EC 2.4.1.117). Catalysed by dolichyl-phosphate beta-glucosyltransferase: ALG5 (104131316).
13. Dolichyl beta-D-glucosyl phosphate + (GlcNAc)2 (Man)9 (PP-Dol)1 => (Glc)1 (GlcNAc)2 (Man)9 (PP-Dol)1. Dolichyl D-glucosyl phosphate + G00007 <=> Dolichyl phosphate + G10598 (R06262, EC 2.4.1.267). Catalysed by alpha-1,3-glucosyltransferase: ALG6 (104123934).
14. (Glc)1 (GlcNAc)2 (Man)9 (PP-Dol)1 => (Glc)2 (GlcNAc)2 (Man)9 (PP-Dol)1. Dolichyl D-glucosyl phosphate + G10598 <=> Dolichyl phosphate + G10599 (R06263, EC 2.4.1.265). Catalysed by alpha-1,3-glucosyltransferase: ALG8 (104124754).
15. (Glc)2 (GlcNAc)2 (Man)9 (PP-Dol)1 => (Glc)3 (GlcNAc)2 (Man)9 (PP-Dol)1. Dolichyl D-glucosyl phosphate + G10599 <=> Dolichyl phosphate + G00008 (R06264, EC 2.4.1.256). Catalysed by alpha-1,2-glucosyltransferase: ALG10 (104123800).

Further reactions
- (GlcNAc)2 (Man)9 (Asn)1 => (GlcNAc)2 (Man)8 (Asn)1. H2O + G00011 <=> D-Mannose + G10694 (R06722, EC 3.2.1.209). Catalysed by endoplasmic reticulum Man9GlcNAc2 1,2-alpha-mannosidase: MAN1B1 (104124017).
- (GlcNAc)2 (Man)8 (Asn)1 => (GlcNAc)2 (Man)5 (Asn)1. G10694 + 3 H2O <=> G00012 + 3 D-Mannose (R12479, EC 3.2.1.113). Catalysed by mannosyl-oligosaccharide alpha-1,2-mannosidase: MAN1A2 (104126519), MAN1A1 (104131968), MAN1C1 (104134894).
- (Glc)3 (GlcNAc)2 (Man)9 (PP-Dol)1 + Protein asparagine => Dolichyl diphosphate + (Glc)3 (GlcNAc)2 (Man)9 (Asn)1. Protein asparagine + G00008 <=> Dolichyl diphosphate + G00009 (R05976, EC 2.4.99.18). Catalysed by dolichyl-diphosphooligosaccharide---protein glycosyltransferase: STT3B (104122959), STT3A (104129202); dolichyl-diphosphooligosaccharide---protein glycosyltransferase subunit 1 (ribophorin I): RPN1 (104126636); dolichyl-diphosphooligosaccharide---protein glycosyltransferase subunit 2 (ribophorin II): RPN2 (104132175); dolichyl-diphosphooligosaccharide---protein glycosyltransferase subunit MAGT1/TUSC3: TUSC3 (104129449), MAGT1 (104135699); oligosaccharyltransferase complex subunit OSTC: OSTC (104135503); dolichyl-diphosphooligosaccharide--protein glycosyltransferase subunit KCP2: KRTCAP2 (104134851).
- Dolichol => Dolichyl phosphate. CTP + Dolichol <=> CDP + Dolichyl phosphate (R01018, EC 2.7.1.108). Catalysed by dolichol kinase: DOLK (104122476).
- GDP-mannose + Dolichyl phosphate => Dolichyl phosphate D-mannose. GDP-mannose + Dolichyl phosphate <=> GDP + Dolichyl phosphate D-mannose (R01009, EC 2.4.1.83). Catalysed by dolichol-phosphate mannosyltransferase: DPM1 (104132153); dolichol phosphate-mannose biosynthesis regulatory protein: DPM2 (104122380).
- (GlcNAc)2 (Man)5 (Asn)1 => (GlcNAc)3 (Man)5 (Asn)1. UDP-N-acetyl-D-glucosamine + G00012 <=> UDP + G00013 (R05983, EC 2.4.1.101). Catalysed by alpha-1,3-mannosyl-glycoprotein beta-1,2-N-acetylglucosaminyltransferase: MGAT1 (104124465).
- Dolichyl diphosphate => Dolichyl phosphate. Dolichyl diphosphate + H2O <=> Dolichyl phosphate + Orthophosphate (R01004, EC 3.6.1.43). Catalysed by dolichyldiphosphatase: DOLPP1 (104122115).
- Polyprenol => Dolichol. Dolichol + NADP+ <=> Polyprenol + NADPH + H+ (R12299, EC 1.3.1.94). Catalysed by 3-oxo-5-alpha-steroid 4-dehydrogenase 3 / polyprenol reductase: SRD5A3 (104129459).
- Polyprenol => ditrans,polycis-Polyprenal. Polyprenol + NAD+ <=> ditrans,polycis-Polyprenal + NADH + H+ (R13402, EC 1.1.1.441). Catalysed by polyprenol dehydrogenase [NAD(P)H]: DHRSX (104127456).
- ditrans,polycis-Polyprenal => Dolichal. Dolichal + NADP+ <=> ditrans,polycis-Polyprenal + NADPH + H+ (R13444, EC 1.3.1.94). Catalysed by 3-oxo-5-alpha-steroid 4-dehydrogenase 3 / polyprenol reductase: SRD5A3.
- Dolichal => Dolichol. Dolichol + NADP+ <=> Dolichal + NADPH + H+ (R13403, EC 1.1.1.441). Catalysed by polyprenol dehydrogenase [NAD(P)H]: DHRSX.

Interactions and regulation (reference wiring, genes placed by orthology)
- MAN1B1 is linked to MAN1A2/MAN1A1/MAN1C1 (relation type not given).
- MAN1A2/MAN1A1/MAN1C1 is linked to MGAT1 (relation type not given).

Other genes on the map
- ST6GAL2 (104126364): beta-galactoside alpha-2,6-sialyltransferase 2 [K00779; EC 2.4.3.1]

Modules complete in this genome
- N-glycan biosynthesis, complex type (M00075)
